L-glutamate biosynthesis via GLT pathway in [Torrubiella] hemipterigena

Class: Amino-acid biosynthesis. Proteins placed by automatic annotation (unreviewed entries).

Sub-pathway: L-glutamate from 2-oxoglutarate and L-glutamine (NAD(+) route)
Step 1 of 1: glutamate synthase (NADH) (EC 1.4.1.14). Genes: VHEMI03801 (A0A0A1SZH0)
  2 L-glutamate + NAD(+) = L-glutamine + 2-oxoglutarate + NADH + H(+) [RHEA:13753]
